EMBL GEMs Legionella tunisiensis LegM: Alanine and Aspartate Metabolism
Organism: Legionella tunisiensis LegM
3 reactions and 2 genes.
The model file names no subsystems; reactions are grouped by the subsystem or pathway that their identifiers have in BiGG, VMH, KEGG or MetaCyc, so a group may be only a fragment of its pathway.

reaction | equation | compartment | EC | gene rule | PMID
ALATA_L: L-alanine transaminase | 2-Oxoglutarate + L-Alanine <-> L-Glutamate + Pyruvate | cytosol | 2.6.1.2 | WP_026069436.1 | -
ASNN: L-asparaginase | L-Asparagine + H2O -> L-Aspartate + Ammonium | cytosol | 3.5.1.38 | WP_019215823.1 | -
ASNNpp: L-asparaginase | L-Asparagine + H2O -> L-Aspartate + Ammonium | periplasm | 3.5.1.38 | WP_019215823.1 | -

Genes: WP_026069436.1, WP_019215823.1